# Nucleotide excision repair - Nosocomiicoccus massiliensis
KEGG pathway nmy03420
Organism: Nosocomiicoccus massiliensis (Prokaryotes > Bacteria > Bacilli > Nosocomiicoccus)
The steps and any description are KEGG's general ones. This genome's genes are matched to them by orthology.
Class: Genetic Information Processing > Replication and repair

Nucleotide excision repair (NER) is a mechanism to recognize and repair bulky DNA damage caused by compounds, environmental carcinogens, and exposure to UV-light. In humans hereditary defects in the NER pathway are linked to at least three diseases: xeroderma pigmentosum (XP), Cockayne syndrome (CS), and trichothiodystrophy (TTD). The repair of damaged DNA involves at least 30 polypeptides within two different sub-pathways of NER known as transcription-coupled repair (TCR-NER) and global genome repair (GGR-NER). TCR refers to the expedited repair of lesions located in the actively transcribed strand of genes by RNA polymerase II (RNAP II). In GGR-NER the first step of damage recognition involves XPC-hHR23B complex together with XPE complex (in prokaryotes, uvrAB complex). The following steps of GGR-NER and TCR-NER are similar.

Genes:
* mfd (CJ229_005655): transcription-repair coupling factor [K03723; EC 5.6.2.4]
* uvrA (CJ229_007810): excinuclease ABC subunit UvrA [K03701]
* uvrB (CJ229_007805): excinuclease ABC subunit UvrB [K03702]
* uvrC (CJ229_002495): excinuclease ABC subunit UvrC [K03703]
* pcrA (CJ229_004115): DNA helicase PcrA [K03657; EC 5.6.2.4]
* polA (CJ229_002600): DNA polymerase I [K02335; EC 2.7.7.7]
* ligA (CJ229_004110): NAD-dependent DNA ligase LigA [K01972; EC 6.5.1.2]
